A KEGG organism pathway
Organism: Balearica regulorum gibbericeps (East African grey crowned-crane) (Eukaryotes > Animals > Birds > other Neoaves)
Genes are placed on KEGG's reference pathway by orthology. The organism may not use every step.
Only part of this genome's gene assignments is listed here.

Interactions and regulation (reference wiring, genes placed by orthology)
NCBP1 binds NCBP2 and UPF1.
NUDT21 binds CPSF6.
The complex of FIP1L1/104638939 [FIP1L1] + CPSF3 + CPSF2 + CPSF4L/CPSF4 binds the complex of WDR33 + WDR82 + PPP1CC/PPP1CB + SSU72.
MSI1/DAZAP1 binds PABPC4/PABPC1/PABPC1L.
ETF1 binds the complex of UPF1 + UPF2 + UPF3A/UPF3B.
The complex of UPF1 + UPF2 + UPF3A/UPF3B binds GSPT1.
GSPT1 binds PABPC4/PABPC1/PABPC1L.
SMG1 binds PPP2CB group (PPP2CB, PPP2CA, PPP2R2A, PPP2R2C, PPP2R2D, PPP2R3C, PPP2R3A, PPP2R3B, PPP2R5C, PPP2R5A, PPP2R5E, PPP2R5D) and SMG7.
SMG1 activates UPF1 by phosphorylation and binding.
SMG7 binds SMG5 and UPF1.
SMG5 binds UPF1.
PPP2CB group binds SMG5 and SMG6.
SMG6 binds UPF1.
HBS1L/104632922 [HBS1] binds PELO.

Genes
RNMT (104640624): mRNA cap guanine-N7 methyltransferase [K00565; EC 2.1.1.56]
ETF1 (104632440): peptide chain release factor subunit 1 [K03265]
GSPT1 (104631973): peptide chain release factor subunit 3 [K03267]
PPP2R2A (104634212): serine/threonine-protein phosphatase 2A regulatory subunit B [K04354]
PPP2R2C (104639964): serine/threonine-protein phosphatase 2A regulatory subunit B [K04354]
PPP2R2D (104642659): serine/threonine-protein phosphatase 2A regulatory subunit B [K04354]
PPP2CB (104630593): serine/threonine-protein phosphatase 2A catalytic subunit beta isoform [K04382; EC 3.1.3.16]
PPP2CA (104639658): serine/threonine-protein phosphatase 2A catalytic subunit alpha isoform-like [K04382; EC 3.1.3.16]
PPP1CC (104636316): LOW QUALITY PROTEIN: serine/threonine-protein phosphatase PP1-gamma catalytic subunit-like [K06269; EC 3.1.3.16]
PPP1CB (104637786): serine/threonine-protein phosphatase PP1-beta catalytic subunit [K06269; EC 3.1.3.16]
PELO (104632676): protein pelota [K06965]
SMG1 (104641075): serine/threonine-protein kinase SMG1 [K08873; EC 2.7.11.1]
SMG6 (104635771): protein SMG6 [K11124; EC 3.1.-.-]
SMG5 (104637292): protein SMG5 [K11125]
PPP2R3C (104629715): serine/threonine-protein phosphatase 2A regulatory subunit B'' [K11583]
PPP2R3A (104635958): serine/threonine-protein phosphatase 2A regulatory subunit B'' [K11583]
PPP2R3B (104643130): serine/threonine-protein phosphatase 2A regulatory subunit B'' [K11583]
PPP2R5C (104632666): serine/threonine-protein phosphatase 2A regulatory subunit B' [K11584]
PPP2R5A (104636673): serine/threonine-protein phosphatase 2A regulatory subunit B' [K11584]
PPP2R5E (104637510): serine/threonine-protein phosphatase 2A regulatory subunit B' [K11584]
PPP2R5D (104638600): serine/threonine-protein phosphatase 2A regulatory subunit B' [K11584]
RBM8A (104633026): RNA-binding protein 8A [K12876]
MAGOH (104630977): protein mago nashi [K12877]
ALYREF (104642036): THO complex subunit 4 [K12881]
NCBP1 (104629441): nuclear cap-binding protein subunit 1 [K12882]
NCBP2 (104639246): nuclear cap-binding protein subunit 2 [K12883]
NCBP2 (104639579): nuclear cap-binding protein subunit 2 [K12883]
EIF4A3 (104637420): eukaryotic initiation factor 4A-III [K13025; EC 5.6.2.7]
PNN (104632788): pinin [K13114]
PABPC4 (104635568): polyadenylate-binding protein [K13126]
PABPC1 (104636083): polyadenylate-binding protein [K13126]
PABPC1L (104637997): polyadenylate-binding protein [K13126]
SRRM1 (104637493): serine/arginine repetitive matrix protein 1 [K13171]
NXT2 (104630455): NTF2-related export protein 1/2 [K14285]
CASC3 (104639742): protein CASC3 [K14323]
SAP18 (104642885): histone deacetylase complex subunit SAP18 [K14324]
RNPS1 (104630888): RNA-binding protein with serine-rich domain 1 [K14325]
UPF1 (104642793): regulator of nonsense transcripts 1 [K14326; EC 5.6.2.5, 5.6.2.3]
UPF2 (104635862): regulator of nonsense transcripts 2 [K14327]
UPF3A (104633171): regulator of nonsense transcripts 3 [K14328]
UPF3B (104634702): regulator of nonsense transcripts 3 [K14328]
PAPOLG (104629662): poly(A) polymerase gamma [K14376; EC 2.7.7.19]
PAPOLA (104634514): poly(A) polymerase alpha [K14376; EC 2.7.7.19]
PABPN1L (104630283): polyadenylate-binding protein 2 [K14396]
NUDT21 (104630726): cleavage and polyadenylation specificity factor subunit 5 [K14397]
CPSF6 (104636439): cleavage and polyadenylation specificity factor subunit 6/7 [K14398]
PCF11 (104632074): pre-mRNA cleavage complex 2 protein Pcf11 [K14400]
CPSF2 (104629506): cleavage and polyadenylation specificity factor subunit 2 [K14402]
CPSF3 (104633669): cleavage and polyadenylation specificity factor subunit 3 [K14403; EC 3.1.27.-]
CPSF4L (104633648): cleavage and polyadenylation specificity factor subunit 4 [K14404]
CPSF4 (104635733): cleavage and polyadenylation specificity factor subunit 4 [K14404]
FIP1L1 (104636831): pre-mRNA 3'-end-processing factor FIP1 [K14405]
104638939: pre-mRNA 3'-end-processing factor FIP1 [K14405]
CSTF1 (104643033): cleavage stimulation factor subunit 1 [K14406]
CSTF2 (104641245): cleavage stimulation factor subunit 2 [K14407]
CSTF3 (104635124): cleavage stimulation factor subunit 3 [K14408]
SMG7 (104641579): protein SMG7 [K14409]
MSI1 (104639422): RNA-binding protein Musashi [K14411]
DAZAP1 (104640573): RNA-binding protein Musashi [K14411]
104632922: elongation factor 1 alpha-like protein [K14416]
HBS1L (104634859): elongation factor 1 alpha-like protein [K14416]
WDR82 (104636432): COMPASS component SWD2 [K14962]
WDR33 (104634400): polyadenylation factor subunit 2 [K15542]
SSU72 (104644131): RNA polymerase II subunit A C-terminal domain phosphatase SSU72 [K15544; EC 3.1.3.16]
104631047: ATP-dependent RNA helicase DDX19A [K18655; EC 5.6.2.7]
GLE1 (104629073): nucleoporin GLE1 [K18723]
TARDBP (104642271): TAR DNA-binding protein 43 [K23600]

Name of this pathway: mRNA surveillance pathway - Balearica regulorum gibbericeps (East African grey crowned-crane)
KEGG pathway breg03015
Class: Genetic Information Processing > Translation
